# LOC103339433 targets

Organism: Prunus mume
Source: PlantRegMap
Method: promoter scan with the factor's binding motif, no further support

Genes with the motif in their promoter (138):
LOC103340262, LOC103331978, LOC103342268, LOC103320068, LOC103339717, LOC103334872, LOC103329062, LOC103328538, LOC103320744, LOC103319002, LOC103326070, LOC103327192, LOC103335732, LOC103339583, LOC103330007, LOC103340052, LOC103320261, LOC103330956, LOC103335191, LOC103319010, LOC103327825, LOC103335758, LOC103326830, LOC103323615, LOC103338232,
LOC103335036, LOC103340201, LOC103343380, LOC103328047, LOC103323387, LOC103333042, LOC103341009, LOC103341799, LOC103326166, LOC103333488, LOC103342423, LOC103319989, LOC103327121, LOC103338441, LOC103331508, LOC103331935, LOC103330874, LOC103335721, LOC103319302, LOC103343405, LOC103325721, LOC103331410, LOC103335835, LOC103324907, LOC103341794,
LOC103338603, LOC103333073, LOC107880357, LOC103318857, LOC107881919, LOC103327291, LOC103330930, LOC103337812, LOC103342630, LOC103321372, LOC103319153, LOC103331078, LOC103333446, LOC103329450, LOC103329205, LOC103337664, LOC103334079, LOC103338632, LOC103335836, LOC103324626, LOC103321968, LOC103339924, LOC103333229, LOC103328759, LOC107880795,
LOC103332919, LOC103340960, LOC103323906, LOC103334873, LOC103342331, LOC103321316, LOC103332619, LOC103328951, LOC103338721, LOC107882087, LOC103326636, LOC103339649, LOC103324446, LOC103326448, LOC103340133, LOC103324116, LOC103339646, LOC103322259, LOC103324567, LOC103321178, LOC103337037, LOC103322083, LOC107881412, LOC103328421, LOC103334884,
LOC103338547, LOC103330429, LOC103326272, LOC103342049, LOC103343109, LOC103342512, LOC103326179, LOC103321311, LOC103339301, LOC103324481, LOC103337682, LOC103323175, LOC103323041, LOC103333814, LOC103343203, LOC103342653, LOC103324532, LOC103323629, LOC103322094, LOC103321073, LOC103334248, LOC103333040, LOC103333133, LOC103328799, LOC103323176,
LOC103324838, LOC103323991, LOC103331871, LOC103327811, LOC103334247, LOC103321923, LOC103324523, LOC103327764, TRNAI-AAU, LOC103332420, LOC103321868, LOC103320692, LOC103326964

Product: squamosa promoter-binding-like protein 9
